Organism: Gallus gallus

Receptors in cell-cell communication lists:
- [this ligand] (Cadherin-11): listed by ConnectomeDB2025; inferred from the human pair; PMID 29742438
- CDH8: listed by ConnectomeDB2025; inferred from the human pair; PMID 29742438

Ligand: CDH11
Protein name: Cadherin-11